Tetrahydrofolate interconversion in Litorivicinus lipolyticus

Class: One-carbon metabolism. Proteins placed by automatic annotation (unreviewed entries).

Member: glycine hydroxymethyltransferase (EC 2.1.2.1). Genes: glyA (GH975_09135, A0A5Q2QC93)
  (6R)-5,10-methylene-5,6,7,8-tetrahydrofolate + glycine + H2O = (6S)-5,6,7,8-tetrahydrofolate + L-serine [RHEA:15481]
Member: methylenetetrahydrofolate reductase (NADH) (EC 1.5.1.54); methylenetetrahydrofolate reductase [NAD(P)H] (EC 1.5.1.20). Genes: metF (GH975_08910, A0A5Q2QFR7)
  (6S)-5-methyl-5,6,7,8-tetrahydrofolate + NAD(+) = (6R)-5,10-methylene-5,6,7,8-tetrahydrofolate + NADH + H(+) [RHEA:19821]
Member: methylenetetrahydrofolate dehydrogenase (NADP(+)) (EC 1.5.1.5); methenyltetrahydrofolate cyclohydrolase (EC 3.5.4.9). Genes: folD (GH975_04195, A0A5Q2QFN8)
  (6R)-5,10-methylene-5,6,7,8-tetrahydrofolate + NADP(+) = (6R)-5,10-methenyltetrahydrofolate + NADPH [RHEA:22812]
  (6R)-5,10-methenyltetrahydrofolate + H2O = (6R)-10-formyltetrahydrofolate + H(+) [RHEA:23700]
